MapMan bin: RNA processing > organelle machinery > pre-mRNA splicing > plastidial RNA splicing > group-II intron splicing > RNA helicase (ISE2)
Species: Erigeron canadensis
Database: MapMan bin assignment (PLAZA 5.0)
Identifier: 16.11.4.1.1.3
Parent bin: RNA processing > organelle machinery > pre-mRNA splicing > plastidial RNA splicing > group-II intron splicing

Genes assigned to this bin (1):
- ECA246G0840
